One subsystem of EMBL GEMs Aminiphilus circumscriptus DSM 16581, a genome-scale metabolic model of Aminiphilus circumscriptus DSM 16581: 9 reactions and 3 genes.
The model file names no subsystems; reactions are grouped by the subsystem or pathway that their identifiers have in BiGG, VMH, KEGG or MetaCyc, so a group may be only a fragment of its pathway.

1. Benzylsuccinyl-CoA dehydrogenase
   FADH2 + E-Phenylitaconyl-CoA -> FAD + Benzylsuccinyl-CoA  (cytosol)

2. Benzylsuccinate CoA-transferase, EC 2.8.3.15
   Succinyl-CoA + Benzylsuccinate <-> Succinate + Benzylsuccinyl-CoA  (cytosol)

3. Succinyl:benzoate CoA transferase
   4 H+ + Succinyl-CoA + Benzoate <-> Succinate + Benzoyl-CoA  (cytosol)

4. Benzoylsuccinyl-CoA thiolase
   CoA + 4 H+ + O-Succinylbenzoyl-CoA <-> Succinyl-CoA + Benzoyl-CoA  (cytosol)

5. Succinyl:4-hydroxybenzoate CoA transferase
   4-Hydroxybenzoate + Succinyl-CoA <-> Succinate + 4 hydroxybenoyl CoA  (cytosol)

6. 4-hydroxybenzoylCoA reducatse
   6 H+ + 4 hydroxybenoyl CoA + Ferredoxin (reduced form 4:2) -> H2O + Benzoyl-CoA + Ferredoxin (oxidized form 4:2)  (cytosol)
   Genes: WP_026368462.1 and WP_029166258.1 and WP_084460151.1

7. Benzylsuccinate synthase, EC 4.1.99.11
   Fumarate + Toluene <-> Benzylsuccinate  (cytosol)

8. Phenylitaconyl-CoA hydratase, EC 4.2.1.-
   H2O + E-Phenylitaconyl-CoA <-> (Hydroxymethylphenyl)succinyl-CoA  (cytosol)

9. 2-[hydroxy(phenyl)methyl]-succinyl-CoA dehydrogenase
   NAD+ + (Hydroxymethylphenyl)succinyl-CoA <-> H+ + NADH + O-Succinylbenzoyl-CoA  (cytosol)

Genes: WP_026368462.1, WP_029166258.1, WP_084460151.1

Subsystem: Aromatic Compound degradation